# Glycolysis / Gluconeogenesis - Desulfosarcina variabilis
KEGG pathway dvr00010
Organism: Desulfosarcina variabilis (Prokaryotes > Bacteria > Thermodesulfobacteriota > Desulfosarcina)
Genes are placed on KEGG's reference pathway by orthology. The organism may not use every step.
Only part of this genome's gene assignments is listed here.
Class: Metabolism > Carbohydrate metabolism

Glycolysis is the process of converting glucose into pyruvate and generating small amounts of ATP (energy) and NADH (reducing power). It is a central pathway that produces important precursor metabolites: six-carbon compounds of glucose-6P and fructose-6P and three-carbon compounds of glycerone-P, glyceraldehyde-3P, glycerate-3P, phosphoenolpyruvate, and pyruvate. Acetyl-CoA, another important precursor metabolite, is produced by oxidative decarboxylation of pyruvate. When the enzyme genes of this pathway are examined in completely sequenced genomes, the reaction steps of three-carbon compounds from glycerone-P to pyruvate form a conserved core module, which is found in almost all organisms and which sometimes contains operon structures in bacterial genomes. Gluconeogenesis is a synthesis pathway of glucose from noncarbohydrate precursors. It is essentially a reversal of glycolysis with minor variations of alternative paths.

Reactions
Glycerone phosphate <=> D-Glyceraldehyde 3-phosphate. D-Glyceraldehyde 3-phosphate <=> Glycerone phosphate (R01015, EC 5.3.1.1). Catalysed by triosephosphate isomerase (TIM): Dvar_32170.
2-Phospho-D-glycerate <=> Phosphoenolpyruvate. 2-Phospho-D-glycerate <=> Phosphoenolpyruvate + H2O (R00658, EC 4.2.1.11). Catalysed by enolase 1/2/3: Dvar_65280.
Oxaloacetate => Phosphoenolpyruvate. GTP + Oxaloacetate <=> GDP + Phosphoenolpyruvate + CO2 (R00431, EC 4.1.1.32). Catalysed by phosphoenolpyruvate carboxykinase (GTP): Dvar_09290.
Oxaloacetate => Phosphoenolpyruvate. ITP + Oxaloacetate <=> IDP + Phosphoenolpyruvate + CO2 (R00726, EC 4.1.1.32). Catalysed by phosphoenolpyruvate carboxykinase (GTP): Dvar_09290.
Enzyme N6-(dihydrolipoyl)lysine <=> Enzyme N6-(lipoyl)lysine. Enzyme N6-(dihydrolipoyl)lysine + NAD+ <=> Enzyme N6-(lipoyl)lysine + NADH + H+ (R07618, EC 1.8.1.4). Catalysed by dihydrolipoyl dehydrogenase: Dvar_74620.
Pyruvate <=> Phosphoenolpyruvate. ATP + Pyruvate + H2O <=> AMP + Phosphoenolpyruvate + Orthophosphate (R00199, EC 2.7.9.2). Catalysed by pyruvate, water dikinase: Dvar_25940.
Pyruvate <=> Phosphoenolpyruvate. ATP + Pyruvate + Orthophosphate <=> AMP + Phosphoenolpyruvate + Diphosphate (R00206, EC 2.7.9.1). Catalysed by pyruvate, orthophosphate dikinase: Dvar_09210.
Acetyl-CoA => Acetate. ATP + Acetate + CoA <=> ADP + Acetyl-CoA + Orthophosphate (R00229, EC 6.2.1.13). Catalysed by acetate---CoA ligase (ADP-forming) subunit alpha: Dvar_28060; acetate---CoA ligase (ADP-forming): Dvar_49550, Dvar_84360.
Acetate => Acetyl-CoA. ATP + Acetate + CoA <=> AMP + Diphosphate + Acetyl-CoA (R00235, EC 6.2.1.1). Catalysed by acetyl-CoA synthetase: Dvar_71300.
Ethanol <=> Acetaldehyde. Ethanol + NAD+ <=> Acetaldehyde + NADH + H+ (R00754, EC 1.1.1.1). Catalysed by alcohol dehydrogenase: Dvar_29970; alcohol dehydrogenase, propanol-preferring: Dvar_78830; alcohol dehydrogenase: Dvar_29960.

Modules complete in this genome
Glycolysis, core module involving three-carbon compounds (M00002)
